# RNA processing > pre-mRNA splicing > U1/U2/U4/U5-associated Sm accessory ribonucleoprotein complex > component Sm-E

Organism: Hordeum vulgare
Source: MapMan bin assignment (PLAZA 5.0)

Genes assigned to this bin (1):
- Horvu_MOREX_7H01G410100

Identifier: 16.2.2.5
Parent bin: RNA processing > pre-mRNA splicing > U1/U2/U4/U5-associated Sm accessory ribonucleoprotein complex
